A KEGG organism pathway
Organism: Varroa destructor (honeybee mite) (Eukaryotes > Animals > other Arthropods > Chelicerates)
Projected from a reference pathway through KEGG orthologs, so not all of it need apply to this organism.

Genes:
  111243160: alpha-(1,6)-fucosyltransferase-like isoform X1 [K00717; EC 2.4.1.68]
  111251962: alpha-(1,6)-fucosyltransferase-like [K00717; EC 2.4.1.68]
  111243827: mucin-19-like isoform X1 [K07967; EC 2.4.1.22, 2.4.1.90, 2.4.1.38, 2.4.1.-]
  111250284: beta-1,4-N-acetylgalactosaminyltransferase bre-4-like isoform X1 [K07968; EC 2.4.1.90, 2.4.1.38, 2.4.1.-]

The pathway described above: Glycosaminoglycan biosynthesis - keratan sulfate - Varroa destructor (honeybee mite)
KEGG pathway vde00533
Class: Metabolism > Glycan biosynthesis and metabolism

Keratan sulfate (KS) is a glycosaminoglycan with the basic disaccharide unit of N-acetyllactosamine, Gal(b1-4)GlcNAc(b1-3), with sulfate esters at C-6 of GlcNAc and Gal residues. There are two types of KS distinguished by the protein linkage: type I for N-linked via the N-glycan core structure and type II for O-linked via the O-glycan core 2 structure.
